A KEGG organism pathway
Organism: Candidatus Nitrosymbiomonas proteolyticus (Prokaryotes > Bacteria > Armatimonadota > Nitrosymbiomonas)
The steps and any description are KEGG's general ones. This genome's genes are matched to them by orthology.

[Reaction sequence 1]
1. UMP <=> UDP. ATP + UMP <=> ADP + UDP (R00158, EC 2.7.4.22). Catalysed by uridylate kinase: NPRO_21350.
2. UDP <=> UTP. ATP + UDP <=> ADP + UTP (R00156, EC 2.7.4.6). Catalysed by nucleoside-diphosphate kinase: NPRO_08800.
3. UTP => CTP. ATP + UTP + Ammonia <=> ADP + Orthophosphate + CTP (R00571, EC 6.3.4.2). Catalysed by CTP synthase: NPRO_13840. Alternatively: ATP + UTP + L-Glutamine + H2O <=> ADP + Orthophosphate + CTP + L-Glutamate (R00573, EC 6.3.4.2). Catalysed by CTP synthase: NPRO_13840.
4. CTP <=> CDP. ATP + CDP <=> ADP + CTP (R00570, EC 2.7.4.6). Catalysed by nucleoside-diphosphate kinase: NPRO_08800.

[Reaction sequence 2]
1. L-Glutamine => Carbamoyl phosphate. 2 ATP + L-Glutamine + HCO3- + H2O <=> 2 ADP + Orthophosphate + L-Glutamate + Carbamoyl phosphate (R00575, EC 6.3.5.5). Catalysed by carbamoyl-phosphate synthase large subunit: NPRO_20210, NPRO_20240; carbamoyl-phosphate synthase small subunit: NPRO_20200.
2. Carbamoyl phosphate => N-Carbamoyl-L-aspartate. Carbamoyl phosphate + L-Aspartate <=> Orthophosphate + N-Carbamoyl-L-aspartate (R01397, EC 2.1.3.2). Catalysed by aspartate carbamoyltransferase catalytic subunit: NPRO_07030.
3. N-Carbamoyl-L-aspartate <=> (S)-Dihydroorotate. (S)-Dihydroorotate + H2O <=> N-Carbamoyl-L-aspartate (R01993, EC 3.5.2.3). Catalysed by dihydroorotase: NPRO_07020, NPRO_18530.
4. (S)-Dihydroorotate <=> Orotate. (S)-Dihydroorotate + Quinone <=> Orotate + Hydroquinone (R01868, EC 1.3.5.2). Catalysed by dihydroorotate dehydrogenase: NPRO_10860.
5. Orotate + 5-Phospho-alpha-D-ribose 1-diphosphate <=> Orotidine 5'-phosphate. Orotidine 5'-phosphate + Diphosphate <=> Orotate + 5-Phospho-alpha-D-ribose 1-diphosphate (R01870, EC 2.4.2.10). Catalysed by orotate phosphoribosyltransferase: NPRO_01250.
6. Orotidine 5'-phosphate => UMP. Orotidine 5'-phosphate <=> UMP + CO2 (R00965, EC 4.1.1.23). Catalysed by orotidine-5'-phosphate decarboxylase: NPRO_14590.

[Reaction sequence 3]
1. UDP => dUDP. dUDP + Thioredoxin disulfide + H2O <=> Thioredoxin + UDP (R02018, EC 1.17.4.1). Catalysed by ribonucleoside-diphosphate reductase alpha chain: NPRO_01540.
2. dUDP <=> dUTP. ATP + dUDP <=> ADP + dUTP (R02331, EC 2.7.4.6). Catalysed by nucleoside-diphosphate kinase: NPRO_08800.
3. dUTP => dUMP. dUTP + H2O <=> dUMP + Diphosphate (R02100, EC 3.6.1.23). Catalysed by dUTP diphosphatase: NPRO_08280.
4. dUMP => dTMP. 5,10-Methylenetetrahydrofolate + dUMP + NADPH + H+ <=> Tetrahydrofolate + dTMP + NADP+ (R06613, EC 2.1.1.148). Catalysed by thymidylate synthase (FAD): NPRO_10220.
5. dTMP => dTDP. ATP + dTMP <=> ADP + dTDP (R02094, EC 2.7.4.9). Catalysed by dTMP kinase: NPRO_09220.
6. dTDP <=> dTTP. ATP + dTDP <=> ADP + dTTP (R02093, EC 2.7.4.6). Catalysed by nucleoside-diphosphate kinase: NPRO_08800.

[Reaction sequence 4]
1. ADP => dADP. dADP + Thioredoxin disulfide + H2O <=> Thioredoxin + ADP (R02017, EC 1.17.4.1). Catalysed by ribonucleoside-diphosphate reductase alpha chain: NPRO_01540.
2. dADP => dATP. ATP + dADP <=> ADP + dATP (R01137, EC 2.7.4.6). Catalysed by nucleoside-diphosphate kinase: NPRO_08800.
3. New starting compound: GDP => dGDP. dGDP + Thioredoxin disulfide + H2O <=> GDP + Thioredoxin (R02019, EC 1.17.4.1). Catalysed by ribonucleoside-diphosphate reductase alpha chain: NPRO_01540.
4. dGDP => dGTP. ATP + dGDP <=> ADP + dGTP (R01857, EC 2.7.4.6). Catalysed by nucleoside-diphosphate kinase: NPRO_08800.
5. New starting compound: CDP => dCDP. dCDP + Thioredoxin disulfide + H2O <=> Thioredoxin + CDP (R02024, EC 1.17.4.1). Catalysed by ribonucleoside-diphosphate reductase alpha chain: NPRO_01540.
6. dCDP <=> dCTP. ATP + dCDP <=> ADP + dCTP (R02326, EC 2.7.4.6). Catalysed by nucleoside-diphosphate kinase: NPRO_08800.
7. New starting compound: UDP => dUDP. Reaction R02018 (NPRO_01540), as in step 1 of reaction sequence 3.
8. dUDP <=> dUTP. Reaction R02331 (NPRO_08800), as in step 2 of reaction sequence 3.

[Further reactions]
- Uracil => UMP. UMP + Diphosphate <=> Uracil + 5-Phospho-alpha-D-ribose 1-diphosphate (R00966, EC 2.4.2.9). Catalysed by uracil phosphoribosyltransferase: NPRO_20580; pyrimidine operon attenuation protein / uracil phosphoribosyltransferase: NPRO_07040.
- UMP => Uridine. UMP + H2O <=> Uridine + Orthophosphate (R00963, EC 3.1.3.5). Catalysed by 5'-nucleotidase: NPRO_09370; 5'/3'-nucleotidase: NPRO_20270; 5'-nucleotidase / UDP-sugar diphosphatase: NPRO_16460.
- Uridine <=> Uracil. Uridine + Orthophosphate <=> Uracil + alpha-D-Ribose 1-phosphate (R01876, EC 2.4.2.2). Catalysed by pyrimidine-nucleoside phosphorylase: NPRO_10540.
- dUMP => dUDP. ATP + dUMP <=> ADP + dUDP (R02098, EC 2.7.4.9). Catalysed by dTMP kinase: NPRO_09220.
- dUMP => Deoxyuridine. dUMP + H2O <=> Deoxyuridine + Orthophosphate (R02102, EC 3.1.3.5). Catalysed by 5'-nucleotidase: NPRO_09370; 5'/3'-nucleotidase: NPRO_20270; 5'-nucleotidase / UDP-sugar diphosphatase: NPRO_16460.
- Deoxyuridine => dUMP. ATP + Deoxyuridine <=> ADP + dUMP (R02099, EC 2.7.1.21). Catalysed by thymidine kinase: NPRO_02910.
- Deoxyuridine <=> Uracil. Deoxyuridine + Orthophosphate <=> Uracil + 2-Deoxy-D-ribose 1-phosphate (R02484, EC 2.4.2.2). Catalysed by pyrimidine-nucleoside phosphorylase: NPRO_10540.
- dTMP => Thymidine. dTMP + H2O <=> Thymidine + Orthophosphate (R01569, EC 3.1.3.5). Catalysed by 5'-nucleotidase: NPRO_09370; 5'/3'-nucleotidase: NPRO_20270; 5'-nucleotidase / UDP-sugar diphosphatase: NPRO_16460.
- Thymidine => dTMP. ATP + Thymidine <=> ADP + dTMP (R01567, EC 2.7.1.21). Catalysed by thymidine kinase: NPRO_02910.
- Thymidine <=> Thymine + 2-Deoxy-D-ribose 1-phosphate. Thymidine + Orthophosphate <=> Thymine + 2-Deoxy-D-ribose 1-phosphate (R01570, EC 2.4.2.2). Catalysed by pyrimidine-nucleoside phosphorylase: NPRO_10540.
- dTTP => dTMP. dTTP + H2O <=> dTMP + Diphosphate (R11323, EC 3.6.1.-). Catalysed by nucleoside triphosphate pyrophosphatase: NPRO_07520.
- UTP => UMP. UTP + H2O <=> UMP + Diphosphate (R00662, EC 3.6.1.-). Catalysed by nucleoside triphosphate pyrophosphatase: NPRO_07520.
- CTP => CMP. CTP + H2O <=> CMP + Diphosphate (R00515, EC 3.6.1.-). Catalysed by nucleoside triphosphate pyrophosphatase: NPRO_07520.
- Cytosine <=> Cytidine. Cytidine + Orthophosphate <=> Cytosine + alpha-D-Ribose 1-phosphate (R02296, EC 2.4.2.2). Catalysed by pyrimidine-nucleoside phosphorylase: NPRO_10540.
- CMP => Cytidine. CMP + H2O <=> Cytidine + Orthophosphate (R00511, EC 3.1.3.5). Catalysed by 5'-nucleotidase: NPRO_09370; 5'/3'-nucleotidase: NPRO_20270; 5'-nucleotidase / UDP-sugar diphosphatase: NPRO_16460.
- CMP <=> CDP. ATP + CMP <=> ADP + CDP (R00512, EC 2.7.4.25). Catalysed by CMP/dCMP kinase: NPRO_19140.
- dCMP => dUMP. dCMP + H2O <=> dUMP + Ammonia (R01663, EC 3.5.4.12). Catalysed by dCMP deaminase: NPRO_01470.
- dCMP => Deoxycytidine. dCMP + H2O <=> Deoxycytidine + Orthophosphate (R01664, EC 3.1.3.5). Catalysed by 5'-nucleotidase: NPRO_09370; 5'/3'-nucleotidase: NPRO_20270; 5'-nucleotidase / UDP-sugar diphosphatase: NPRO_16460.
- dCMP <=> dCDP. ATP + dCMP <=> ADP + dCDP (R01665, EC 2.7.4.25). Catalysed by CMP/dCMP kinase: NPRO_19140.
- 2'-Deoxy-5-hydroxymethylcytidine-5'-diphosphate => 2'-Deoxy-5-hydroxymethylcytidine-5'-triphosphate. 2'-Deoxy-5-hydroxymethylcytidine-5'-diphosphate + ATP <=> 2'-Deoxy-5-hydroxymethylcytidine-5'-triphosphate + ADP (R00139, EC 2.7.4.6). Catalysed by nucleoside-diphosphate kinase: NPRO_08800.
- Deoxycytidine => Deoxyuridine. Deoxycytidine + H2O <=> Deoxyuridine + Ammonia (R02485, EC 3.5.4.5). Catalysed by cytidine deaminase: NPRO_25340.
- Cytidine => Uridine. Cytidine + H2O <=> Uridine + Ammonia (R01878, EC 3.5.4.5). Catalysed by cytidine deaminase: NPRO_25340.
- 2',3'-Cyclic UMP => 3'-UMP. 2',3'-Cyclic UMP + H2O <=> 3'-UMP (R03538, EC 3.1.4.16). Catalysed by 2',3'-cyclic-nucleotide 2'-phosphodiesterase: NPRO_06450.
- 3'-UMP => Uridine. 3'-UMP + H2O <=> Uridine + Orthophosphate (R01877, EC 3.1.3.6). Catalysed by 5'/3'-nucleotidase: NPRO_20270.
- 2',3'-Cyclic CMP => 3'-CMP. 2',3'-Cyclic CMP + H2O <=> 3'-CMP (R03929, EC 3.1.4.16). Catalysed by 2',3'-cyclic-nucleotide 2'-phosphodiesterase: NPRO_06450.
- 3'-CMP => Cytidine. 3'-CMP + H2O <=> Cytidine + Orthophosphate (R02370, EC 3.1.3.6). Catalysed by 5'/3'-nucleotidase: NPRO_20270.

The pathway described above: Pyrimidine metabolism - Candidatus Nitrosymbiomonas proteolyticus
KEGG pathway npy00240
Class: Metabolism > Nucleotide metabolism

[Modules complete in this genome]
- Pyrimidine ribonucleotide biosynthesis, UMP => UDP/UTP,CDP/CTP (M00052)
